Organism: Medicago truncatula
Source: MapMan bin assignment (PLAZA 5.0)

Genes assigned to this bin (3):
- Medtr2g007690
- Medtr3g098260
- Medtr3g098240

MapMan bin: Chromatin organisation > DNA methylation > RNA-directed DNA methylation (RdDM) pathway > stabilization factor (SGS3)
Identifier: 12.5.1.3
Parent bin: Chromatin organisation > DNA methylation > RNA-directed DNA methylation (RdDM) pathway
